A KEGG organism pathway
Organism: Methyloligella sp. GL2 (Prokaryotes > Bacteria > Alphaproteobacteria > Methyloligella)
Projected from a reference pathway through KEGG orthologs, so not all of it need apply to this organism.

Reaction sequence 1
1) L-Glutamate => gamma-L-Glutamyl-L-cysteine. ATP + L-Glutamate + L-Cysteine <=> ADP + Orthophosphate + gamma-L-Glutamyl-L-cysteine (R00894, EC 6.3.2.2). Catalysed by glutamate---cysteine ligase: HT051_13320; glutamate---cysteine ligase / carboxylate-amine ligase: HT051_06825.
2) gamma-L-Glutamyl-L-cysteine => Glutathione. ATP + gamma-L-Glutamyl-L-cysteine + Glycine <=> ADP + Orthophosphate + Glutathione (R00497, EC 6.3.2.3). Catalysed by glutathione synthase: gshB (HT051_00990).

Further reactions
* 5-Oxoproline => L-Glutamate. ATP + 5-Oxoproline + 2 H2O <=> ADP + Orthophosphate + L-Glutamate (R00251, EC 3.5.2.9). Catalysed by 5-oxoprolinase (ATP-hydrolysing): HT051_11490.
* NADPH + Glutathione disulfide => NADP+ + Glutathione. 2 Glutathione + NADP+ <=> Glutathione disulfide + NADPH + H+ (R00115, EC 1.8.1.7). Catalysed by glutathione reductase (NADPH): gorA (HT051_06815).
* Glutathione => Cys-Gly + L-Glutamate. Glutathione + H2O <=> Cys-Gly + L-Glutamate (R00494, EC 3.4.19.13). Catalysed by gamma-glutamyltranspeptidase / glutathione hydrolase: ggt (HT051_04315), HT051_00370.
* Cys-Gly => Glycine + L-Cysteine. Cys-Gly + H2O <=> L-Cysteine + Glycine (R00899, EC 3.4.11.1, 3.4.11.2). Catalysed by leucyl aminopeptidase: HT051_08440, HT051_14740; aminopeptidase N: pepN (HT051_06520).
* Glutathione + L-Amino acid => (5-L-Glutamyl)-L-amino acid + Cys-Gly. Glutathione + L-Amino acid <=> Cys-Gly + (5-L-Glutamyl)-L-amino acid (R01262, EC 2.3.2.2). Catalysed by gamma-glutamyltranspeptidase / glutathione hydrolase: ggt, HT051_00370.
* RX + Glutathione => R-S-Glutathione. RX + Glutathione <=> Halide + R-S-Glutathione (R03522, EC 2.5.1.18). Catalysed by glutathione S-transferase: HT051_02295, HT051_07375, HT051_09855, HT051_14745, HT051_00585.
* R-S-Glutathione => R-S-Cysteinylglycine + L-Glutamate. R-S-Glutathione + H2O <=> R-S-Cysteinylglycine + L-Glutamate (R03916, EC 2.3.2.2). Catalysed by gamma-glutamyltranspeptidase / glutathione hydrolase: ggt, HT051_00370.
* R-S-Cysteinylglycine => S-Substituted L-cysteine + Glycine. R-S-Cysteinylglycine + H2O <=> S-Substituted L-cysteine + Glycine (R04951, EC 3.4.11.1, 3.4.11.2). Catalysed by leucyl aminopeptidase: HT051_08440, HT051_14740; aminopeptidase N: pepN.
* Glutathione <=> Cys-Gly + 5-Oxoproline (R11861, EC 4.3.2.7). Catalysed by glutathione-specific gamma-glutamylcyclotransferase: HT051_02725.
* Glutathione => Glutathione disulfide. 2 Glutathione + ROOH <=> Glutathione disulfide + H2O + ROH (R12578, EC 1.11.1.27). Catalysed by glutaredoxin/glutathione-dependent peroxiredoxin: HT051_13240.
* NADP+ => NADPH. Isocitrate + NADP+ <=> 2-Oxoglutarate + CO2 + NADPH + H+ (R00267, EC 1.1.1.42). Catalysed by isocitrate dehydrogenase: HT051_10630.
* NADP+ => NADPH. 6-Phospho-D-gluconate + NADP+ <=> D-Ribulose 5-phosphate + CO2 + NADPH + H+ (R01528, EC 1.1.1.44). Catalysed by 6-phosphogluconate dehydrogenase: gnd (HT051_05385).
* L-Ornithine => Putrescine. L-Ornithine <=> Putrescine + CO2 (R00670, EC 4.1.1.17). Catalysed by ornithine decarboxylase: HT051_06730.

This pathway is Glutathione metabolism - Methyloligella sp. GL2.
KEGG pathway metg00480
Class: Metabolism > Metabolism of other amino acids

Modules complete in this genome
* Glutathione biosynthesis, glutamate => glutathione (M00118)
